L-lysine degradation via saccharopine pathway in Sapayoa aenigma

Class: Amino-acid degradation. Proteins placed by automatic annotation (unreviewed entries).

Sub-pathway: glutaryl-CoA from L-lysine
Step 1 of 6: saccharopine dehydrogenase (NAD(+), L-glutamate-forming) (EC 1.5.1.9); saccharopine dehydrogenase (NADP(+), L-lysine-forming) (EC 1.5.1.8). Genes: Aass (SAPAEN_R13974, A0A7K7TCJ8)
  L-saccharopine + NAD(+) + H2O = (S)-2-amino-6-oxohexanoate + L-glutamate + NADH + H(+) [RHEA:24520]
  L-saccharopine + NADP(+) + H2O = L-lysine + 2-oxoglutarate + NADPH + H(+) [RHEA:19373]

Not placed at a step:
Other members. Genes: Dlst (SAPAEN_R12173, A0A7K7SNL2)
